Protein biosynthesis > ribosome biogenesis > large ribosomal subunit (LSU) > LSU proteome > component RPL5
Brassica napus, MapMan bin assignment (PLAZA 5.0)

Identifier: 17.1.2.1.3
Parent bin: Protein biosynthesis > ribosome biogenesis > large ribosomal subunit (LSU) > LSU proteome

Genes assigned to this bin (7):
A03p44230, A06p39240, A07p06900, C03p54620, C03p54640, C07p10490, C07p39100
